Urate degradation in Planotetraspora phitsanulokensis

Class: Purine metabolism. Proteins placed by automatic annotation (unreviewed entries).

Sub-pathway: (S)-allantoin from urate
Step 1 of 3: factor independent urate hydroxylase (EC 1.7.3.3). Genes: Pph01_03010 (A0A8J3XG86)
  urate + O2 + H2O = 5-hydroxyisourate + H2O2 [RHEA:21368]
